Galactose metabolism in Streptomyces glaucescens

Class: Carbohydrate metabolism. Proteins placed by automatic annotation (unreviewed entries).

Member: galactokinase (EC 2.7.1.6). Genes: galK (SGLAU_14295, A0A089XCH5)
  alpha-D-galactose + ATP = alpha-D-galactose 1-phosphate + ADP + H(+) [RHEA:13553]
Member: UDP-glucose--hexose-1-phosphate uridylyltransferase (EC 2.7.7.12). Genes: galT (SGLAU_14305, A0A089XAD0)
  alpha-D-galactose 1-phosphate + UDP-alpha-D-glucose = alpha-D-glucose 1-phosphate + UDP-alpha-D-galactose [RHEA:13989]
Member: UDP-glucose 4-epimerase (EC 5.1.3.2). Genes: SGLAU_13580 (A0A089X9Y0), SGLAU_28225 (A0A089XI12), galE (SGLAU_14300, A0A089YYX8)
  UDP-alpha-D-glucose = UDP-alpha-D-galactose [RHEA:22168]
